Organism: Dissulfurirhabdus thermomarina. Proteins placed by automatic annotation (unreviewed entries).

Sub-pathway: iminoaspartate from L-aspartate (oxidase route)
Step 1 of 1: L-aspartate oxidase (EC 1.4.3.16). Genes: nadB (G3N55_11350, A0A6N9TUM1)
  L-aspartate + O2 = iminosuccinate + H2O2 [RHEA:25876]

Sub-pathway: nicotinate D-ribonucleotide from nicotinate
Step 1 of 1: nicotinate phosphoribosyltransferase (EC 6.3.4.21). Genes: G3N55_07990 (A0A6N9TNB1)
  5-phospho-alpha-D-ribose 1-diphosphate + nicotinate + ATP + H2O = nicotinate beta-D-ribonucleotide + ADP + phosphate + diphosphate [RHEA:36163]

Sub-pathway: nicotinate D-ribonucleotide from quinolinate
Step 1 of 1: nicotinate-nucleotide diphosphorylase (carboxylating) (EC 2.4.2.19). Genes: nadC (G3N55_07005, A0A6N9TQ68)
  nicotinate beta-D-ribonucleotide + CO2 + diphosphate = quinolinate + 5-phospho-alpha-D-ribose 1-diphosphate + 2 H(+) [RHEA:12733]

Sub-pathway: deamido-NAD(+) from nicotinate D-ribonucleotide
Step 1 of 1: nicotinate-nucleotide adenylyltransferase (EC 2.7.7.18). Genes: nadD (G3N55_10395, A0A6N9TQC3)
  nicotinate beta-D-ribonucleotide + ATP + H(+) = deamido-NAD(+) + diphosphate [RHEA:22860]

Sub-pathway: NAD(+) from deamido-NAD(+) (L-Gln route)
Step 1 of 1: NAD(+) synthase (glutamine-hydrolyzing) (EC 6.3.5.1). Genes: nadE (G3N55_06795, A0A6N9TNC8)
  deamido-NAD(+) + L-glutamine + ATP + H2O = L-glutamate + AMP + diphosphate + NAD(+) + H(+) [RHEA:24384]

Not placed at a step:
Other members. Genes: nadA (G3N55_05820, A0A6N9TMK1)

Pathway: NAD(+) biosynthesis (cofactor biosynthesis) in Dissulfurirhabdus thermomarina.
